Organism: Brassica oleracea var. oleracea
Source: Boleracea_oleraceaCyc enzyme list, placed on PMN pathways by enzyme name (computationally predicted pathway/genome database)

Reactions in order:
1. a CDP-diacylglycerol + L-serine => CMP + a phosphatidylserine + H+ (EC 2.7.8.8)
   enzyme: phosphatidylserine synthase, encoded by Bo8g106230, Bo8g099830, Bo8g073760, Bo3g179790, Bo8g036720, Bo4g176370, Bo5g020540
2. a phosphatidylserine + H+ => a phosphatidylethanolamine + CO2 (EC 4.1.1.65)
   enzyme: phosphatidylserine decarboxylase, encoded by Bo9g130930, Bo9g040880, Bo1g040690, Bo7g019990, Bo1g053350, Bo2g052480, Bo9g116180, Bo7g020990

Genes (15): Bo8g106230, Bo8g099830, Bo8g073760, Bo3g179790, Bo8g036720, Bo4g176370, Bo5g020540, Bo9g130930, Bo9g040880, Bo1g040690, Bo7g019990, Bo1g053350, Bo2g052480, Bo9g116180, Bo7g020990

This is the pathway phosphatidylserine and phosphatidylethanolamine biosynthesis I

Identifier: PWY-5669
Pathway class: Phosphatidylethanolamine Biosynthesis; Phosphatidylserine Biosynthesis
Linked pathways: glycerone phosphate -> glycolysis I (from glucose 6-phosphate); a CDP-diacylglycerol -> CDP-diacylglycerol biosynthesis I
Evidence in the reference record: experimental

Summary (from the reference record of this pathway):
Phospholipids are the major structural components of biological membranes in plants, animals, and yeasts. In plants, phospholipids predominate extra-chloroplast membranes including the plasma membrane, mitochondria membrane, endoplasmic reticulum, and microsomal membrane, with phosphatidylcholine and phosphatidylethanolamine being the major constituents. Phospholipids are mostly synthesized in the endoplasmic reticulum membrane. Once synthesized, they are transported to other phospholipid containing membranes. There are at least three different pathways contribute to phosphatidylethanolamine biosynthesis, the decarboxylation pathway (depicted here), the phosphoethanolamine transfer pathway (phosphatidylethanolamine biosynthesis II), and the base (head group) exchange reaction (an L-1-phosphatidylethanolamine + L-serine → a 3-O-sn-phosphatidyl-L-serine + ethanolamine). The phosphoethanolamine transfer pathway (phosphatidylethanolamine biosynthesis II) is believed to be the major pathway in phosphatidylserine biosynthesis.
